A KEGG organism pathway
Organism: Arachidicoccus soli (Prokaryotes > Bacteria > Bacteroidota > Arachidicoccus)
The steps and any description are KEGG's general ones. This genome's genes are matched to them by orthology.

## Reaction sequence 1
1. D-Glyceraldehyde 3-phosphate + Pyruvate <=> 1-Deoxy-D-xylulose 5-phosphate. Pyruvate + D-Glyceraldehyde 3-phosphate <=> 1-Deoxy-D-xylulose 5-phosphate + CO2 (R05636, EC 2.2.1.7). Catalysed by 1-deoxy-D-xylulose-5-phosphate synthase: D6B99_00405.
2. 1-Deoxy-D-xylulose 5-phosphate => 2-C-Methyl-D-erythritol 4-phosphate. 2-C-Methyl-D-erythritol 4-phosphate + NADP+ <=> 1-Deoxy-D-xylulose 5-phosphate + NADPH + H+ (R05688, EC 1.1.1.267). Catalysed by 1-deoxy-D-xylulose-5-phosphate reductoisomerase: D6B99_15375.
3. 2-C-Methyl-D-erythritol 4-phosphate => 4-(Cytidine 5'-diphospho)-2-C-methyl-D-erythritol. 2-C-Methyl-D-erythritol 4-phosphate + CTP <=> 4-(Cytidine 5'-diphospho)-2-C-methyl-D-erythritol + Diphosphate (R05633, EC 2.7.7.60). Catalysed by 2-C-methyl-D-erythritol 4-phosphate cytidylyltransferase: D6B99_00920.
4. 4-(Cytidine 5'-diphospho)-2-C-methyl-D-erythritol => 2-Phospho-4-(cytidine 5'-diphospho)-2-C-methyl-D-erythritol. 4-(Cytidine 5'-diphospho)-2-C-methyl-D-erythritol + ATP <=> 2-Phospho-4-(cytidine 5'-diphospho)-2-C-methyl-D-erythritol + ADP (R05634, EC 2.7.1.148). Catalysed by 4-diphosphocytidyl-2-C-methyl-D-erythritol kinase: D6B99_13075.
5. 2-Phospho-4-(cytidine 5'-diphospho)-2-C-methyl-D-erythritol => 2-C-Methyl-D-erythritol 2,4-cyclodiphosphate. 2-Phospho-4-(cytidine 5'-diphospho)-2-C-methyl-D-erythritol <=> 2-C-Methyl-D-erythritol 2,4-cyclodiphosphate + CMP (R05637, EC 4.6.1.12). Catalysed by 2-C-methyl-D-erythritol 2,4-cyclodiphosphate synthase: D6B99_04525.
6. 2-C-Methyl-D-erythritol 2,4-cyclodiphosphate => 1-Hydroxy-2-methyl-2-butenyl 4-diphosphate. 2-C-Methyl-D-erythritol 2,4-cyclodiphosphate + 2 Reduced ferredoxin <=> 1-Hydroxy-2-methyl-2-butenyl 4-diphosphate + H2O + 2 Oxidized ferredoxin (R08689, EC 1.17.7.1). Catalysed by (E)-4-hydroxy-3-methylbut-2-enyl-diphosphate synthase: ispG (D6B99_05240). Alternatively: 1-Hydroxy-2-methyl-2-butenyl 4-diphosphate + H2O + Oxidized flavodoxin <=> 2-C-Methyl-D-erythritol 2,4-cyclodiphosphate + Reduced flavodoxin (R10859, EC 1.17.7.3). Catalysed by (E)-4-hydroxy-3-methylbut-2-enyl-diphosphate synthase: ispG.
7. 1-Hydroxy-2-methyl-2-butenyl 4-diphosphate => Isopentenyl diphosphate. 1-Hydroxy-2-methyl-2-butenyl 4-diphosphate + 2 Reduced ferredoxin + 2 H+ <=> Isopentenyl diphosphate + 2 Oxidized ferredoxin + H2O (R05884, EC 1.17.7.4). Catalysed by 4-hydroxy-3-methylbut-2-en-1-yl diphosphate reductase: D6B99_03735.
8. Isopentenyl diphosphate <=> Dimethylallyl diphosphate (R01123, EC 5.3.3.2). Catalysed by isopentenyl-diphosphate Delta-isomerase: D6B99_09660.

## Reaction sequence 2
1. Dimethylallyl diphosphate + Isopentenyl diphosphate => Geranyl diphosphate. Dimethylallyl diphosphate + Isopentenyl diphosphate <=> Diphosphate + Geranyl diphosphate (R01658, EC 2.5.1.1). Catalysed by geranylgeranyl diphosphate synthase, type II: D6B99_04850.
2. Geranyl diphosphate + Isopentenyl diphosphate => trans,trans-Farnesyl diphosphate. Geranyl diphosphate + Isopentenyl diphosphate <=> Diphosphate + trans,trans-Farnesyl diphosphate (R02003, EC 2.5.1.10). Catalysed by geranylgeranyl diphosphate synthase, type II: D6B99_04850.
3. trans,trans-Farnesyl diphosphate + Isopentenyl diphosphate => Geranylgeranyl diphosphate. trans,trans-Farnesyl diphosphate + Isopentenyl diphosphate <=> Diphosphate + Geranylgeranyl diphosphate (R02061, EC 2.5.1.29). Catalysed by geranylgeranyl diphosphate synthase, type II: D6B99_04850.

## Further reactions
  Acetyl-CoA <=> Acetoacetyl-CoA. 2 Acetyl-CoA <=> CoA + Acetoacetyl-CoA (R00238, EC 2.3.1.9). Catalysed by acetyl-CoA C-acetyltransferase: D6B99_02965.
  trans-Anhydromevalonate 5-phosphate => Isopentenyl phosphate. trans-Anhydromevalonate 5-phosphate <=> Isopentenyl phosphate + CO2 (R12895, EC 4.1.1.126). Catalysed by flavin prenyltransferase: D6B99_14805.
  1-Hydroxy-2-methyl-2-butenyl 4-diphosphate => Dimethylallyl diphosphate. Dimethylallyl diphosphate + 2 Oxidized ferredoxin + H2O <=> 1-Hydroxy-2-methyl-2-butenyl 4-diphosphate + 2 Reduced ferredoxin + 2 H+ (R08210, EC 1.17.7.4). Catalysed by 4-hydroxy-3-methylbut-2-en-1-yl diphosphate reductase: D6B99_03735.
  trans,trans-Farnesyl diphosphate => di-trans,poly-cis-Undecaprenyl diphosphate. trans,trans-Farnesyl diphosphate + 8 Isopentenyl diphosphate <=> di-trans,poly-cis-Undecaprenyl diphosphate + 8 Diphosphate (R06447, EC 2.5.1.31). Catalysed by undecaprenyl diphosphate synthase: D6B99_00790.
  trans,trans-Farnesyl diphosphate => all-trans-Octaprenyl diphosphate. trans,trans-Farnesyl diphosphate + 5 Isopentenyl diphosphate <=> all-trans-Octaprenyl diphosphate + 5 Diphosphate (R09248, EC 2.5.1.90). Catalysed by octaprenyl-diphosphate synthase: D6B99_00885.

## Compounds on the reference map, across all species
Pyruvate; Acetyl-CoA; D-Glyceraldehyde 3-phosphate; Isopentenyl diphosphate; Dimethylallyl diphosphate; Acetoacetyl-CoA; Geranyl diphosphate; Geranylgeranyl diphosphate; (S)-3-Hydroxy-3-methylglutaryl-CoA; (R)-Mevalonate; trans,trans-Farnesyl diphosphate; (R)-5-Phosphomevalonate; (2E,6E)-Farnesol; (R)-5-Diphosphomevalonate; all-trans-Hexaprenyl diphosphate; cis-1,4-Polyisoprene; 2-trans,6-trans-Farnesal; all-trans-Nonaprenyl diphosphate; all-trans-Octaprenyl diphosphate; all-trans-Heptaprenyl diphosphate; Protein C-terminal S-farnesyl-L-cysteine; di-trans,poly-cis-Undecaprenyl diphosphate; Protein C-terminal S-farnesyl-L-cysteine methyl ester; Phytyl diphosphate; ditrans,polycis-Polyprenyl diphosphate; Polyprenol; 2-C-Methyl-D-erythritol 4-phosphate; 4-(Cytidine 5'-diphospho)-2-C-methyl-D-erythritol; 2-Phospho-4-(cytidine 5'-diphospho)-2-C-methyl-D-erythritol; 1-Deoxy-D-xylulose 5-phosphate; 2-C-Methyl-D-erythritol 2,4-cyclodiphosphate; 1-Hydroxy-2-methyl-2-butenyl 4-diphosphate; Isoprene; 2-cis,6-trans-Farnesyl diphosphate; all-trans-Decaprenyl diphosphate; trans,octacis-Decaprenyl diphosphate; Farnesylcysteine; 2-cis,6-cis-Farnesyl diphosphate; tritrans,heptacis-Undecaprenyl diphosphate; trans,polycis-Polyprenyl diphosphate; S-Farnesyl protein; trans,trans-Farnesyl phosphate; Isopentenyl phosphate; (R)-Mevalonate 3-phosphate; (R)-Mevalonate 3,5-bisphosphate; trans-Anhydromevalonate 5-phosphate

This pathway is Terpenoid backbone biosynthesis - Arachidicoccus soli.
KEGG pathway ark00900
Class: Metabolism > Metabolism of terpenoids and polyketides

Terpenoids, also known as isoprenoids, are a large class of natural products consisting of isoprene (C5) units. There are two biosynthetic pathways, the mevalonate pathway and the non-mevalonate pathway or the MEP/DOXP pathway, for the terpenoid building blocks: isopentenyl diphosphate (IPP) and dimethylallyl diphosphate (DMAPP). The action of prenyltransferases then generates higher-order building blocks: geranyl diphosphate (GPP), farsenyl diphosphate (FPP), and geranylgeranyl diphosphate (GGPP), which are the precursors of monoterpenoids (C10), sesquiterpenoids (C15), and diterpenoids (C20), respectively. Condensation of these building blocks gives rise to the precursors of sterols (C30) and carotenoids (C40). The MEP/DOXP pathway is absent in higher animals and fungi, but in green plants the MEP/DOXP and mevalonate pathways co-exist in separate cellular compartments. The MEP/DOXP pathway, operating in the plastids, is responsible for the formation of essential oil monoterpenes and linalyl acetate, some sesquiterpenes, diterpenes, and carotenoids and phytol. The mevalonate pathway, operating in the cytosol, gives rise to triterpenes, sterols, and most sesquiterpenes.

## Modules complete in this genome
  C10-C20 isoprenoid biosynthesis, bacteria (M00364)
  C5 isoprenoid biosynthesis, non-mevalonate pathway (M00096)

## Related pathways
  Glycolysis / Gluconeogenesis; Ubiquinone and other terpenoid-quinone biosynthesis; Cysteine and methionine metabolism; Carotenoid biosynthesis
